Fatty acid biosynthesis in uncultured Gardnerella sp.
Subsystem of 293424.6 (emmamglass/bacterialvaginosis_interactions), a genome-scale metabolic model of uncultured Gardnerella sp.. It holds 33 reactions and 5 genes.
The model file names no subsystems; reactions are grouped by the subsystem or pathway that their identifiers have in BiGG, VMH, KEGG or MetaCyc, so a group may be only a fragment of its pathway.
The model names genes by KEGG entries, such as gva:HMPREF0424_0949. These are probably homologs, not this organism's own genes.

1. Acyl-Coenzyme A Ligase (rxn37337_c), EC 6.2.1.3
   Palmitate + ATP + CoA → Palmitoyl-CoA + PPi + AMP + H+  (cytosol)
   Genes: gva:HMPREF0424_0949 or gvg:HMPREF0421_20952 or gva:HMPREF0424_0812

2. 3-Oxo-Dodecanoyl-[Acyl-Carrier Protein] Reductase (rxn38489_c), EC 1.1.1.100, 2.3.1.85, 2.3.1.86
   D-3-Hydroxydodecanoyl-[acp] + NADP ⇌ 3-oxododecanoyl-acp + NADPH  (cytosol)
   Genes: gva:HMPREF0424_1197

3. 3-oxo-dodecanoyl-[acyl-carrier protein] synthase (rxn38487_c), EC 2.3.1.179, 2.3.1.180, 2.3.1.41
   Decanoyl-ACP + Malonyl-acyl-carrierprotein- ⇌ CO2 + 3-oxododecanoyl-acp + ACP  (cytosol)
   Genes: gva:HMPREF0424_1197

4. 3-oxoacyl-[acyl-carrier-protein] synthase (rxn31276_c), EC 2.3.1.179, 2.3.1.180, 2.3.1.41
   Myristoyl-ACP + Malonyl-acyl-carrierprotein- ⇌ 3-oxohexadecanoyl-acp + ACP + CO2  (cytosol)
   Genes: gva:HMPREF0424_1197

5. (3R)-3-Hydroxypalmitoyl-[acyl-carrier-protein]:NADP+ oxidoreductase (rxn31257_c), EC 1.1.1.100, 2.3.1.85, 2.3.1.86
   R-3-hydroxypalmitoyl-acyl-carrierprotein- + NADP + 2 H+ ⇌ NADPH + 3-oxohexadecanoyl-acp  (cytosol)
   Genes: gva:HMPREF0424_1197

6. Acetoacetyl-[Acyl-Carrier Protein] Synthase (rxn37965_c), EC 2.3.1.179, 2.3.1.180, 2.3.1.41
   Acetyl-ACP + Malonyl-acyl-carrierprotein- ⇌ Acetoacetyl-ACP + CO2 + ACP  (cytosol)
   Genes: gva:HMPREF0424_1197

7. (3R)-3-Hydroxybutanoyl-[acyl-carrier protein]:NADP+ oxidoreductase (rxn31254_c), EC 1.1.1.100, 2.3.1.85, 2.3.1.86
   (R)-3-Hydroxybutanoyl-[acyl-carrier protein] + NADP ⇌ NADPH + Acetoacetyl-ACP  (cytosol)
   Genes: gva:HMPREF0424_1197

8. 3-Oxoacyl-[Acyl-Carrier-Protein] Synthase Homolog (rxn30096_c), EC 2.3.1.-, 2.3.1.179, 2.3.1.41
   hexadecanoyl-acp + H+ + Malonyl-acyl-carrierprotein- ⇌ 3-Oxostearoyl-[acp] + CO2 + ACP  (cytosol)
   Genes: gva:HMPREF0424_1197

9. Beta-Ketoacyl-Acp Synthetase (rxn38490_c), EC 2.3.1.179, 2.3.1.180, 2.3.1.41
   Dodecanoyl-ACP + Malonyl-acyl-carrierprotein- ⇌ CO2 + 3-oxotetradecanoyl-acp + ACP  (cytosol)
   Genes: gva:HMPREF0424_1197

10. 3-Oxo-Meristoyl-[Acyl-Carrier Protein] Reductase (rxn38492_c), EC 1.1.1.100, 2.3.1.85, 2.3.1.86
   HMA + NADP ⇌ 3-oxotetradecanoyl-acp + NADPH  (cytosol)
   Genes: gva:HMPREF0424_1197

11. FabD (rxn30156_c), EC 2.3.1.39, 2.3.1.85, 2.3.1.86
   Malonyl-CoA + H+ + ACP ⇌ CoA + Malonyl-acyl-carrierprotein-  (cytosol)
   Genes: gva:HMPREF0424_1197

12. 3-oxo-decanoyl-[acyl-carrier protein] synthase (rxn38486_c), EC 2.3.1.179, 2.3.1.180, 2.3.1.41
   Octanoyl-ACP + Malonyl-acyl-carrierprotein- ⇌ 3-oxodecanoyl-acp + CO2 + ACP  (cytosol)
   Genes: gva:HMPREF0424_1197

13. (3R)-3-Hydroxydecanoyl-[acyl-carrier-protein]:NADP+ oxidoreductase (rxn31255_c), EC 1.1.1.100, 2.3.1.85, 2.3.1.86
   (R)-3-Hydroxydecanoyl-[acyl-carrier protein] + NADP ⇌ NADPH + H+ + 3-oxodecanoyl-acp  (cytosol)
   Genes: gva:HMPREF0424_1197

14. 3-oxoacyl-[acyl-carrier-protein] synthase III, beta-ketoacyl-ACP synthase III / 3-ketoacyl-acyl carrier protein synthase III (KAS III) (rxn31225_c), EC 2.3.1.179, 2.3.1.180, 2.3.1.38
   Acetyl-CoA + ACP ⇌ CoA + Acetyl-ACP  (cytosol)
   Genes: gva:HMPREF0424_1197

15. 3-oxo-hexanoyl-[acyl-carrier protein] synthase (rxn38482_c), EC 2.3.1.179, 2.3.1.180, 2.3.1.41
   Butyryl-ACP + Malonyl-acyl-carrierprotein- ⇌ 3-Oxohexanoyl-[acp] + CO2 + ACP  (cytosol)
   Genes: gva:HMPREF0424_1197

16. 3-Hydroxyhexanoyl-[Acyl-Carrier Protein] Reductase (rxn38484_c), EC 1.1.1.100, 2.3.1.85, 2.3.1.86
   NADP + D-3-Hydroxyhexanoyl-[acp] ⇌ NADPH + 3-Oxohexanoyl-[acp]  (cytosol)
   Genes: gva:HMPREF0424_1197

17. 3-oxo-octanoyl-[acyl-carrier protein] synthase (rxn38485_c), EC 2.3.1.179, 2.3.1.180, 2.3.1.41
   H+ + Hexanoyl-ACP + Malonyl-acyl-carrierprotein- ⇌ CO2 + 3-oxooctanoyl-acp + ACP  (cytosol)
   Genes: gva:HMPREF0424_1197

18. (3R)-3-Hydroxyoctanoyl-[acyl-carrier-protein]:NADP+ oxidoreductase (rxn31256_c), EC 1.1.1.100, 2.3.1.85, 2.3.1.86
   (R)-3-Hydroxyoctanoyl-[acyl-carrier protein] + NADP ⇌ 3-oxooctanoyl-acp + NADPH + H+  (cytosol)
   Genes: gva:HMPREF0424_1197

19. Trans Dodec-2-Enoyl-[Acp] Reductase (rxn25749_c), EC 1.3.1.9, 2.3.1.86
   Dodecanoyl-ACP + NAD ⇌ (2E)-Dodecenoyl-[acp] + NADH + 2 H+  (cytosol)
   Genes: gva:HMPREF0424_1197

20. Fatty-Acid Synthase (rxn31325_c), EC 2.3.1.85, 2.3.1.86, 4.2.1.58
   D-3-Hydroxydodecanoyl-[acp] ⇌ H2O + (2E)-Dodecenoyl-[acp]  (cytosol)
   Genes: gva:HMPREF0424_1197

21. 2enoyl-acp reductase (c10:0) (rxn31272_c), EC 1.3.1.9, 2.3.1.86
   Decanoyl-ACP + NAD ⇌ (2E)-Decenoyl-[acp] + NADH + 2 H+  (cytosol)
   Genes: gva:HMPREF0424_1197

22. Fatty-Acid Synthase (rxn31324_c), EC 2.3.1.85, 2.3.1.86, 4.2.1.58
   (R)-3-Hydroxydecanoyl-[acyl-carrier protein] ⇌ H2O + H+ + (2E)-Decenoyl-[acp]  (cytosol)
   Genes: gva:HMPREF0424_1197

23. Fatty-Acid Synthase (rxn31323_c), EC 2.3.1.85, 2.3.1.86, 4.2.1.58
   (R)-3-Hydroxyoctanoyl-[acyl-carrier protein] ⇌ (2E)-Octenoyl-[acp] + H2O  (cytosol)
   Genes: gva:HMPREF0424_1197

24. Trans Oct-2-Enoyl-[Acp] Reductase (rxn25746_c), EC 1.3.1.9, 2.3.1.86
   Octanoyl-ACP + NAD ⇌ NADH + H+ + (2E)-Octenoyl-[acp]  (cytosol)
   Genes: gva:HMPREF0424_1197

25. Fatty-Acid Synthase (rxn31326_c), EC 2.3.1.85, 2.3.1.86, 4.2.1.59
   HMA ⇌ (2E)-Tetradecenoyl-[acp] + H2O  (cytosol)
   Genes: gva:HMPREF0424_1197

26. C-acyltransferase(decarboxylating, oxoacyl- and enoyl-reducing) (rxn31275_c), EC 1.3.1.9, 2.3.1.86
   NAD + Myristoyl-ACP ⇌ NADH + 2 H+ + (2E)-Tetradecenoyl-[acp]  (cytosol)
   Genes: gva:HMPREF0424_1197

27. 2enoyl-acp reductase (c16:0) (rxn31277_c), EC 1.3.1.9, 2.3.1.86
   NAD + hexadecanoyl-acp ⇌ (2E)-Hexadecenoyl-[acp] + NADH + H+  (cytosol)
   Genes: gva:HMPREF0424_1197

28. Fatty-Acid Synthase (rxn31327_c), EC 2.3.1.85, 2.3.1.86, 4.2.1.61
   2 H+ + R-3-hydroxypalmitoyl-acyl-carrierprotein- ⇌ H2O + (2E)-Hexadecenoyl-[acp]  (cytosol)
   Genes: gva:HMPREF0424_1197

29. Trans Hex-2-Enoyl-[Acp]-Reductase (rxn25745_c), EC 1.3.1.9, 2.3.1.86
   Hexanoyl-ACP + NAD ⇌ (2E)-Hexenoyl-[acp] + NADH + H+  (cytosol)
   Genes: gva:HMPREF0424_1197

30. Fatty-Acid Synthase (rxn31322_c), EC 2.3.1.85, 2.3.1.86, 4.2.1.58
   D-3-Hydroxyhexanoyl-[acp] ⇌ H2O + (2E)-Hexenoyl-[acp]  (cytosol)
   Genes: gva:HMPREF0424_1197

31. 2enoyl-acp reductase (c4:0) (rxn31253_c), EC 1.3.1.9, 2.3.1.86
   Butyryl-ACP + NAD ⇌ But-2-enoyl-[acyl-carrier protein] + NADH + 2 H+  (cytosol)
   Genes: gva:HMPREF0424_1197

32. Crotonoyl-[Acyl-Carrier-Protein] Hydratase (rxn31321_c), EC 4.2.1.58
   (R)-3-Hydroxybutanoyl-[acyl-carrier protein] ⇌ H2O + But-2-enoyl-[acyl-carrier protein]  (cytosol)
   Genes: gva:HMPREF0424_1197

33. ACCOACr (rxn38011_c), EC 6.4.1.2
   ATP + Acetyl-CoA + H2CO3 → ADP + Phosphate + H+ + Malonyl-CoA  (cytosol)
   Genes: gva:HMPREF0424_1199

Genes: gva:HMPREF0424_0949, gvg:HMPREF0421_20952, gva:HMPREF0424_0812, gva:HMPREF0424_1197, gva:HMPREF0424_1199